Pentose phosphate pathway in Marinobacter santoriniensis NKSG1

Class: Carbohydrate degradation. Proteins placed by automatic annotation (unreviewed entries).

Sub-pathway: D-ribose 5-phosphate from D-ribulose 5-phosphate (non-oxidative stage)
Step 1 of 1: ribose-5-phosphate isomerase (EC 5.3.1.6). Genes: rpiA (MSNKSG1_12152, M7DBX6)
  aldehydo-D-ribose 5-phosphate = D-ribulose 5-phosphate [RHEA:14657]

Sub-pathway: D-glyceraldehyde 3-phosphate and beta-D-fructose 6-phosphate from D-ribose 5-phosphate and D-xylulose 5-phosphate (non-oxidative stage)
Step 2 of 3: transaldolase (EC 2.2.1.2). Genes: tal (MSNKSG1_08013, M7CUD8)
  D-sedoheptulose 7-phosphate + D-glyceraldehyde 3-phosphate = D-erythrose 4-phosphate + beta-D-fructose 6-phosphate [RHEA:17053]

Sub-pathway: D-ribulose 5-phosphate from D-glucose 6-phosphate (oxidative stage)
Step 1 of 3: glucose-6-phosphate dehydrogenase (NADP(+)) (EC 1.1.1.49); glucose-6-phosphate dehydrogenase [NAD(P)(+)] (EC 1.1.1.363). Genes: zwf (MSNKSG1_07698, M7DDI8)
  D-glucose 6-phosphate + NADP(+) = 6-phospho-D-glucono-1,5-lactone + NADPH + H(+) [RHEA:15841]
Step 2 of 3: 6-phosphogluconolactonase (EC 3.1.1.31). Genes: pgl (MSNKSG1_07693, M7CPZ4)
  6-phospho-D-glucono-1,5-lactone + H2O = 6-phospho-D-gluconate + H(+) [RHEA:12556]
